Organism: Sulfitobacter sediminilitoris. Proteins placed by automatic annotation (unreviewed entries).

Member. Genes: GV827_02245 (A0A6P0CA52)
  apo-[peptidyl-carrier protein] + CoA = holo-[peptidyl-carrier protein] + adenosine 3',5'-bisphosphate + H(+) [RHEA:46228]
  apo-[aryl-carrier protein] + CoA = holo-[aryl-carrier protein] + adenosine 3',5'-bisphosphate + H(+) [RHEA:48404]

Pathway: enterobactin biosynthesis (siderophore biosynthesis) in Sulfitobacter sediminilitoris.
